A KEGG organism pathway
Organism: Protobothrops mucrosquamatus (Taiwan habu) (Eukaryotes > Animals > Reptiles > Squamata)
Projected from a reference pathway through KEGG orthologs, so not all of it need apply to this organism.

Reactions:
- Phenylpyruvate <=> L-Phenylalanine. L-Phenylalanine + 2-Oxoglutarate <=> Phenylpyruvate + L-Glutamate (R00694, EC 2.6.1.1, 2.6.1.5). Catalysed by tyrosine aminotransferase: TAT (107283554); aspartate aminotransferase, cytoplasmic: GOT1 (107287734), GOT1L1 (107296750); aspartate aminotransferase, mitochondrial: GOT2 (107284164).
- Phenylpyruvate => 2-Hydroxyphenylacetate. Phenylpyruvate + Oxygen <=> 2-Hydroxyphenylacetate + CO2 (R01372, EC 1.13.11.27). Catalysed by 4-hydroxyphenylpyruvate dioxygenase: HPD (107287005).
- Phenylacetaldehyde <=> Phenylacetic acid. Phenylacetaldehyde + NAD+ + H2O <=> Phenylacetic acid + NADH + H+ (R02536, EC 1.2.1.5). Catalysed by aldehyde dehydrogenase (NAD(P)+): 107293630, 107296165, 107296166, 107296167.
- Phenylacetaldehyde <=> Phenylacetic acid. Phenylacetaldehyde + NADP+ + H2O <=> Phenylacetic acid + NADPH + H+ (R02537, EC 1.2.1.5). Catalysed by aldehyde dehydrogenase (NAD(P)+): 107293630, 107296165, 107296166, 107296167.
- Phenylpyruvate <=> 2-Hydroxy-3-phenylpropenoate (R01378, EC 5.3.2.1). Catalysed by phenylpyruvate tautomerase: MIF (107291844).
- L-Phenylalanine => Phenylpyruvate. L-Phenylalanine + H2O + Oxygen <=> Phenylpyruvate + Ammonia + Hydrogen peroxide (R00689, EC 1.4.3.2). Catalysed by L-amino-acid oxidase: 107289616, 107292853.
- L-Phenylalanine => Phenethylamine. L-Phenylalanine <=> Phenethylamine + CO2 (R00699, EC 4.1.1.28). Catalysed by aromatic-L-amino-acid/L-tryptophan decarboxylase: DDC (107287642).
- Phenethylamine <=> Phenylacetaldehyde. Phenethylamine + Oxygen + H2O <=> Phenylacetaldehyde + Ammonia + Hydrogen peroxide (R02613, EC 1.4.3.21, 1.4.3.4). Catalysed by monoamine oxidase: MAOB (107297272), 107297273; primary-amine oxidase: 107285918, 107285919, 107288045, 107288048, 107288056.
- L-Phenylalanine => L-Tyrosine. Tetrahydrobiopterin + L-Phenylalanine + Oxygen <=> Dihydrobiopterin + L-Tyrosine + H2O (R01795, EC 1.14.16.1). Catalysed by phenylalanine-4-hydroxylase: PAH (107289467).

Name of this pathway: Phenylalanine metabolism - Protobothrops mucrosquamatus (Taiwan habu)
KEGG pathway pmur00360
Class: Metabolism > Amino acid metabolism
